Organism: Trifolium pratense
Source: MapMan bin assignment (PLAZA 5.0)

Component (4):
TPR.G28245 TPR.G28979 TPR.G18083 TPR.G14712

Component Sec24 (2):
TPR.G1656, TPR.G2430

MapMan bin: Vesicle trafficking > ER export trafficking > Coat protein II (COPII) coatomer machinery > coat protein complex > Sec23/24 cargo adaptor subcomplex
Identifier: 22.1.1.1.3
Parent bin: Vesicle trafficking > ER export trafficking > Coat protein II (COPII) coatomer machinery > coat protein complex
Child terms with annotated genes: Vesicle trafficking > ER export trafficking > Coat protein II (COPII) coatomer machinery > coat protein complex > Sec23/24 cargo adaptor subcomplex > component Sec23 (4); Vesicle trafficking > ER export trafficking > Coat protein II (COPII) coatomer machinery > coat protein complex > Sec23/24 cargo adaptor subcomplex > component Sec24 (2)
